DTTP biosynthesis in Caulobacter vibrioides OR37

Class: Pyrimidine metabolism. Proteins placed by automatic annotation (unreviewed entries).

Member: thymidylate synthase (EC 2.1.1.45). Genes: thyA (OR37_02868, R0CXY2)
  dUMP + (6R)-5,10-methylene-5,6,7,8-tetrahydrofolate = 7,8-dihydrofolate + dTMP [RHEA:12104]
